CMP-3-deoxy-D-manno-octulosonate biosynthesis in Limnoglobus roseus

Class: Nucleotide-sugar biosynthesis. Proteins placed by automatic annotation (unreviewed entries).

Sub-pathway: CMP-3-deoxy-D-manno-octulosonate from 3-deoxy-D-manno-octulosonate and CTP
Step 1 of 1: 3-deoxy-manno-octulosonate cytidylyltransferase (EC 2.7.7.38). Genes: kdsB (PX52LOC_06050, A0A5C1AJG1)
  3-deoxy-alpha-D-manno-oct-2-ulosonate + CTP = CMP-3-deoxy-beta-D-manno-octulosonate + diphosphate [RHEA:23448]
